TRNA-queuosine biosynthesis in [Eubacterium] siraeum DSM 15702

Class: tRNA modification. Proteins placed by automatic annotation (unreviewed entries).

Member: tRNA-guanosine(34) preQ1 transglycosylase (EC 2.4.2.29). Genes: tgt (EUBSIR_01818, B0MPQ4)
  7-aminomethyl-7-carbaguanine + guanosine(34) in tRNA = 7-aminomethyl-7-carbaguanosine(34) in tRNA + guanine [RHEA:24104]
Member: S-adenosylmethionine:tRNA ribosyltransferase-isomerase (EC 2.4.99.17). Genes: queA (EUBSIR_01820, B0MPQ6)
  7-aminomethyl-7-carbaguanosine(34) in tRNA + S-adenosyl-L-methionine = epoxyqueuosine(34) in tRNA + adenine + L-methionine + 2 H(+) [RHEA:32155]
Member: epoxyqueuosine reductase (EC 1.17.99.6). Genes: queH (EUBSIR_00835, B0MLY6)
  epoxyqueuosine(34) in tRNA + AH2 = queuosine(34) in tRNA + A + H2O [RHEA:32159]
